Glycolysis in Galliscardovia ingluviei

Class: Carbohydrate degradation. Proteins placed by automatic annotation (unreviewed entries).

Sub-pathway: D-glyceraldehyde 3-phosphate and glycerone phosphate from D-glucose
Step 2 of 4: glucose-6-phosphate isomerase (EC 5.3.1.9). Genes: gpi (GCM10007377_14550, A0A8J3AQR3)
  alpha-D-glucose 6-phosphate = beta-D-fructose 6-phosphate [RHEA:11816]
Step 4 of 4: fructose-bisphosphate aldolase (EC 4.1.2.13). Genes: fbaB (GCM10007377_02560, A0A8J3AG94)
  beta-D-fructose 1,6-bisphosphate = D-glyceraldehyde 3-phosphate + dihydroxyacetone phosphate [RHEA:14729]

Sub-pathway: D-glyceraldehyde 3-phosphate from glycerone phosphate
Step 1 of 1: triose-phosphate isomerase (EC 5.3.1.1). Genes: tpiA (GCM10007377_05950, A0A8J3AMK9)
  D-glyceraldehyde 3-phosphate = dihydroxyacetone phosphate [RHEA:18585]

Sub-pathway: pyruvate from D-glyceraldehyde 3-phosphate
Step 2 of 5: phosphoglycerate kinase (EC 2.7.2.3). Genes: whiA (GCM10007377_05960, A0A8J3AFN8)
  (2R)-3-phosphoglycerate + ATP = (2R)-3-phospho-glyceroyl phosphate + ADP [RHEA:14801]
Step 3 of 5: phosphoglycerate mutase (2,3-diphosphoglycerate-dependent) (EC 5.4.2.11); phosphoglycerate mutase (2,3-diphosphoglycerate-independent) (EC 5.4.2.12). Genes: gpm2 (GCM10007377_06020, A0A8J3AGI8), gpmA (GCM10007377_10520, A0A8J3AK94)
  (2R)-2-phosphoglycerate = (2R)-3-phosphoglycerate [RHEA:15901]
Step 4 of 5: phosphopyruvate hydratase (EC 4.2.1.11). Genes: eno (GCM10007377_03640, A0A8J3AFK4)
  (2R)-2-phosphoglycerate = phosphoenolpyruvate + H2O [RHEA:10164]
Step 5 of 5: pyruvate kinase (EC 2.7.1.40). Genes: pyk (GCM10007377_06840, A0A8J3AIX2)
  pyruvate + ATP = phosphoenolpyruvate + ADP + H(+) [RHEA:18157]
